One subsystem of EMBL GEMs Woodsholea maritima DSM 17123, a genome-scale metabolic model of Woodsholea maritima DSM 17123: 6 reactions and 7 genes.
The model file names no subsystems; reactions are grouped by the subsystem or pathway that their identifiers have in BiGG, VMH, KEGG or MetaCyc, so a group may be only a fragment of its pathway.

- Isocitrate => Glyoxylate + Succinate in the cytosol. Isocitrate lyase (EC 4.1.3.1), encoded by WP_019961961.1.
- Acetyl-CoA + Glyoxylate + H2O => CoA + H+ + L-Malate in the cytosol. Malate synthase (EC 2.3.3.9), encoded by WP_019961959.1.
- L-Malate + NADP+ => CO2 + NADPH + Pyruvate in the cytosol. Malic enzyme (NADP) (EC 1.1.1.40), encoded by WP_019960394.1.
- H2O + Diphosphate => H+ + 2 Phosphate in the cytosol. Inorganic diphosphatase (EC 3.6.1.1), encoded by WP_019961491.1 or WP_019961739.1 or WP_019962007.1.
- H2O + Inorganic triphosphate => H+ + Phosphate + Diphosphate in the cytosol. Inorganic triphosphatase (EC 3.6.1.25), encoded by WP_019961491.1 or WP_019962007.1.
- ATP + Oxaloacetate => ADP + CO2 + Phosphoenolpyruvate in the cytosol. Phosphoenolpyruvate carboxykinase (EC 4.1.1.49), encoded by WP_019961923.1.

Genes: WP_019961961.1, WP_019961959.1, WP_019960394.1, WP_019961491.1, WP_019961739.1, WP_019962007.1, WP_019961923.1

Subsystem: Anaplerotic Reactions